Metabolic network rhea_STRR6 of Streptococcus pneumoniae (strain ATCC BAA-255 / R6): one group of reactions.

- coproporphyrin ferrochelatase: Fe-coproporphyrin III + 2 H(+) <=> Fe(2+) + coproporphyrin III [generic compartment 1]. Genes: cpfC

Group: Lyases: other lyases (EC 4.99)
